Pathway: Proteasome - Babylonia areolata (ivory shell)
KEGG pathway barl03050
Organism: Babylonia areolata (ivory shell) (Eukaryotes > Animals > other Protostomes > Mollusks)
Genes are placed on KEGG's reference pathway by orthology. The organism may not use every step.
Only part of this genome's gene assignments is listed here.
Class: Genetic Information Processing > Folding, sorting and degradation

Genes:
- 143276568: 20S proteasome subunit alpha 2 [K02726; EC 3.4.25.1]
- 143295790: 20S proteasome subunit alpha 7 [K02727; EC 3.4.25.1]
- 143282018: 20S proteasome subunit alpha 3 [K02728; EC 3.4.25.1]
- 143284605: 20S proteasome subunit alpha 5 [K02729; EC 3.4.25.1]
- 143280841: 20S proteasome subunit alpha 1 [K02730; EC 3.4.25.1]
- 143285693: 20S proteasome subunit alpha 4 [K02731; EC 3.4.25.1]
- 143275835: 20S proteasome subunit beta 6 [K02732; EC 3.4.25.1]
- 143294099: 20S proteasome subunit beta 3 [K02735; EC 3.4.25.1]
- 143277773: 20S proteasome subunit beta 7 [K02736; EC 3.4.25.1]
- 143285538: 20S proteasome subunit beta 5 [K02737; EC 3.4.25.1]
- 143275719: 20S proteasome subunit beta 2 [K02739; EC 3.4.25.1]
- 143286722: 26S proteasome regulatory subunit N1 [K03028]
- 143291176: 26S proteasome regulatory subunit N11 [K03030]
- 143280816: 26S proteasome regulatory subunit N12 [K03031]
- 143275647: 26S proteasome regulatory subunit N2 [K03032]
- 143276479: 26S proteasome regulatory subunit N3 [K03033]
- 143283288: 26S proteasome regulatory subunit N5 [K03035]
- 143284573: 26S proteasome regulatory subunit N7 [K03037]
- 143286119: 26S proteasome regulatory subunit N8 [K03038]
- 143282732: 26S proteasome regulatory subunit N9 [K03039]
- 143287613: 26S proteasome regulatory subunit T1 [K03061]
- 143296027: 26S proteasome regulatory subunit T4 [K03064]
- 143282015: 26S proteasome regulatory subunit T5 [K03065]
- 143294050: proteasome activator subunit 3 (PA28 gamma) [K06698]
- 143295928: proteasome activator subunit 4 [K06699]
- 143291180: proteasome inhibitor subunit 1 (PI31) [K06700]
- 143276499: 26 proteasome complex subunit DSS1 [K10881]
- 143283932: proteasome maturation protein [K11599]
